fwgem Scytosiphon promiscuus MALE: D-myo-inositol (1,4,5)-trisphosphate biosynthesis
Organism: Scytosiphon promiscuus
4 reactions and 20 genes.

1. 2.7.8.11-RXN
   a CDP-diacylglycerol + myo-inositol → a 1-phosphatidyl-1D-myo-inositol + CMP + H+  (cytosol)
   Genes: (S_promiscuus_M_contig30_9693_1) or (S_promiscuus_M_contig40_12750_1)

2. 1-phosphatidylinositol 4-kinase (1-PHOSPHATIDYLINOSITOL-KINASE-RXN)
   a 1-phosphatidyl-1D-myo-inositol + ATP → ADP + H+ + a 1-phosphatidyl-1D-myo-inositol 4-phosphate  (cytosol)
   Genes: (S_promiscuus_M_contig10_1118_1) or (S_promiscuus_M_contig10_1122_1) or (S_promiscuus_M_contig51_15146_1) or (S_promiscuus_M_contig4_12533_1) or (S_promiscuus_M_contig48_14107_1) or (S_promiscuus_M_contig3_8834_1) or (S_promiscuus_M_contig9_19024_1)

3. 1-phosphatidylinositol-4-phosphate 5-kinase (2.7.1.68-RXN)
   a 1-phosphatidyl-1D-myo-inositol 4-phosphate + ATP → a 1-phosphatidyl-1D-myo-inositol 4,5-bisphosphate + ADP + H+  (cytosol)
   Genes: (S_promiscuus_M_contig1_103_1) or (S_promiscuus_M_contig17_3868_1) or (S_promiscuus_M_contig20_5740_1) or (S_promiscuus_M_contig25_7303_1) or (S_promiscuus_M_contig14_2748_1) or (S_promiscuus_M_contig49_14148_1) or (S_promiscuus_M_contig35_10880_1) or (S_promiscuus_M_contig17_3868_1 and S_promiscuus_M_contig35_10880_1)

4. 1-phosphatidyl-1D-myo-inositol-4,5-bisphosphate inositoltrisphosphohydrolase (3.1.4.11-RXN)
   a 1-phosphatidyl-1D-myo-inositol 4,5-bisphosphate + H2O → a 1,2-diacyl-sn-glycerol + D-myo-inositol (1,4,5)-trisphosphate + H+  (cytosol)
   Genes: (S_promiscuus_M_contig13_2480_1) or (S_promiscuus_M_contig8_18426_1) or (S_promiscuus_M_contig36_11049_1) or (S_promiscuus_M_contig41_13092_1)

Genes: S_promiscuus_M_contig10_1118_1, S_promiscuus_M_contig10_1122_1, S_promiscuus_M_contig51_15146_1, S_promiscuus_M_contig4_12533_1, S_promiscuus_M_contig48_14107_1, S_promiscuus_M_contig3_8834_1, S_promiscuus_M_contig9_19024_1, S_promiscuus_M_contig1_103_1, S_promiscuus_M_contig17_3868_1, S_promiscuus_M_contig20_5740_1, S_promiscuus_M_contig25_7303_1, S_promiscuus_M_contig14_2748_1, S_promiscuus_M_contig49_14148_1, S_promiscuus_M_contig35_10880_1, S_promiscuus_M_contig30_9693_1, S_promiscuus_M_contig40_12750_1, S_promiscuus_M_contig13_2480_1, S_promiscuus_M_contig8_18426_1, S_promiscuus_M_contig36_11049_1, S_promiscuus_M_contig41_13092_1